Organism: Allium sativum
Source: MapMan bin assignment (PLAZA 5.0)

Genes assigned to this bin (2):
- Asa3G00855
- Asa7G02662

MapMan bin: Multi-process regulation > phosphatidylinositol and inositol phosphate system > biosynthesis > inositol phosphate kinase activities > bifunctional inositol pyrophosphate kinase and phosphatase (VIP)
Identifier: 27.5.1.5.5
Parent bin: Multi-process regulation > phosphatidylinositol and inositol phosphate system > biosynthesis > inositol phosphate kinase activities
